Transport, Outer Membrane in Lactobacillus thailandensis DSM 22698 JCM 13996
Subsystem of EMBL GEMs Lactobacillus thailandensis DSM 22698 JCM 13996, a genome-scale metabolic model of Lactobacillus thailandensis DSM 22698 JCM 13996. It holds 3 reactions and 1 gene.
The model file names no subsystems; reactions are grouped by the subsystem or pathway that their identifiers have in BiGG, VMH, KEGG or MetaCyc, so a group may be only a fragment of its pathway.

- 2-Dehydro-D-gluconate [extracellular space] <-> 2-Dehydro-D-gluconate [periplasm]. Ketogluconate transport via diffusion  extracellular to periplasm, no gene assigned.
- Benzyl alcohol [periplasm] <-> Benzyl alcohol [extracellular space]. Benzyl alcohol transport via diffusion (extraorganism to periplasm), no gene assigned.
- 4-Hydroxyphenylacetate [extracellular space] <-> 4-Hydroxyphenylacetate [periplasm]. 4-hydroxyphenylacetate transport via diffusion (extracellular to periplasm), encoded by WP_054750389.1.